Oxidative phosphorylation in Candidatus Jidaibacter acanthamoebae

Class: Energy metabolism. Proteins placed by automatic annotation (unreviewed entries).

Member: cytochrome-c oxidase (EC 7.1.1.9). Genes: fixN_2 (NF27_HJ00220, A0A0C1QG89)
  4 Fe(II)-[cytochrome c] + O2 + 8 H(+)(in) = 4 Fe(III)-[cytochrome c] + 2 H2O + 4 H(+)(out) [RHEA:11436]
Other members. Genes: ccoP_2 (NF27_HJ00190, A0A0C1MXF0)
